# RNA processing > pre-mRNA splicing > spliceosome-associated non-snRNP MOS4-associated complex (MAC) > associated components > component ISY1/MAC8

Organism: Vanilla planifolia
Source: MapMan bin assignment (PLAZA 5.0)

Genes assigned to this bin (1):
- HPP92_002769

Identifier: 16.2.5.2.4
Parent bin: RNA processing > pre-mRNA splicing > spliceosome-associated non-snRNP MOS4-associated complex (MAC) > associated components
